Organism: Homo sapiens
Evidence: text mining, prediction, high-throughput screens or automatic expansion of pathway diagrams; not curated as such by hand

Text-mined or predicted regulation:
1. Transcription factors without a cited paper, each regulates transcription of [this gene product]: CEBPA, CTCF, EGR1, FOXA1, GATA2, GATA3, HNF4A, STAT1 [PAZAR, DoRothEA confidence D]; CEBPB [ENCODE-distal]; E2F1, E2F2 [RegNetwork, TRED, DoRothEA confidence D]

Target: ODAD2
Identifier: Q5T2S8
Protein name: Outer dynein arm-docking complex subunit 2